Organism: Triticum aestivum
Source: MapMan bin assignment (PLAZA 5.0)

Genes assigned to this bin (15):
- LOC123182279 (metal tolerance protein 5)
- LOC123098144 (metal tolerance protein 4)
- LOC123059950 (metal tolerance protein 7)
- LOC123131032 (metal tolerance protein 3)
- LOC123093711 (metal tolerance protein 5)
- LOC123145625 (metal tolerance protein 3)
- LOC123071342 (metal tolerance protein 5)
- LOC123079678 (metal tolerance protein 5)
- LOC123085243 (metal tolerance protein 4)
- LOC123062523 (metal tolerance protein 5)
- LOC123134604 (metal tolerance protein 3)
- LOC123092862 (metal tolerance protein 4)
- LOC123059245 (metal tolerance protein 5)
- LOC123076900 (metal tolerance protein 7)
- LOC123068355 (metal tolerance protein 7)

MapMan bin: Solute transport > carrier-mediated transport > CDF superfamily > CDF family > manganese cation transporter (Mn-CDF)
Identifier: 24.2.9.2.2
Parent bin: Solute transport > carrier-mediated transport > CDF superfamily > CDF family
